Pathway: Chloroalkane and chloroalkene degradation - Shewanella seohaensis
KEGG pathway sseh00625
Organism: Shewanella seohaensis (Prokaryotes > Bacteria > other Gammaproteobacteria > Shewanella)
The steps and any description are KEGG's general ones. This genome's genes are matched to them by orthology.
Class: Metabolism > Xenobiotics biodegradation and metabolism

Reactions:
* trans-3-Chloro-2-propene-1-ol => trans-3-Chloroallyl aldehyde. trans-3-Chloro-2-propene-1-ol + NAD+ <=> trans-3-Chloroallyl aldehyde + NADH + H+ (R05233, EC 1.1.1.1). Catalysed by S-(hydroxymethyl)glutathione dehydrogenase / alcohol dehydrogenase: N7V09_14180; alcohol dehydrogenase: yiaY (N7V09_08565).
* cis-3-Chloro-2-propene-1-ol => cis-3-Chloroallyl aldehyde. cis-3-Chloro-2-propene-1-ol + NAD+ <=> cis-3-Chloroallyl aldehyde + NADH + H+ (R05234, EC 1.1.1.1). Catalysed by S-(hydroxymethyl)glutathione dehydrogenase / alcohol dehydrogenase: N7V09_14180; alcohol dehydrogenase: yiaY.
